Yersinia pseudotuberculosis FDAARGOS_581

Carbohydrate-active enzymes of this genome, by CAZy family (locus or protein name [GenBank protein]).
Taxonomy ID: 633
Lineage: cellular organisms; Bacteria; Pseudomonadati; Pseudomonadota; Gammaproteobacteria; Enterobacterales; Yersiniaceae; Yersinia; complex; Yersinia pseudotuberculosis
Glycoside Hydrolases (GH) in 46 proteins; GlycosylTransferases (GT) in 37 proteins; Polysaccharide Lyases (PL) in 7 proteins; Carbohydrate Esterases (CE) in 6 proteins; Auxiliary Activitys (AA) in 2 proteins; Carbohydrate-Binding Modules (CBM) in 11 proteins

GH1 (1): EGX47_23010 [AYW93913.1]
GH2 (1): EGX47_17210 [AYW92867.1]
GH3 (4): EGX47_16695 [AYW92774.1]; EGX47_00790 (fragment) [AYW90014.1]; EGX47_11175 [AYW91816.1]; EGX47_00795 (fragment) [AYW90015.1]
GH4 (1): EGX47_09085 [AYW91463.1]
GH5 (1): EGX47_12100 [AYW91969.1]
GH8 (1): EGX47_08515 [AYW91356.1]
GH13 (2): EGX47_10650 (TreC) [AYW91729.1]; EGX47_07335 [AYW91150.1]
GH18+CBM12 (1): EGX47_11615 [AYW91893.1]
GH19 (1): EGX47_10340 [AYW94208.1]
GH20 (1): EGX47_23935 [AYW94077.1]
GH23 (4): EGX47_14420 (MltF) [AYW92374.1]; EGX47_12670 (MltC) [AYW92064.1]; EGX47_03945 [AYW90567.1]; EGX47_17570 [AYW92939.1]
GH23+CBM50+CBM50 (1): EGX47_13930 [AYW92282.1]
GH24 (2): EGX47_16985 [AYW92825.1]; EGX47_01985 [AYW90228.1]
GH31 (1): EGX47_13220 [AYW92159.1]
GH36 (1): EGX47_21165 [AYW93582.1]
GH42 (1): EGX47_13200 [AYW92155.1]
GH53 (1): EGX47_13195 [AYW92154.1]
GH73 (1): EGX47_20650 (FlgJ) [AYW93492.1]
GH77 (1): EGX47_08885 [AYW91425.1]
GH94 (1): EGX47_11145 [AYW91811.1]
GH102 (1): EGX47_13610 [AYW92228.1]
GH103 (2): EGX47_19150 [AYW93222.1]; EGX47_15505 [AYW92558.1]
GH105 (1): EGX47_13265 [AYW92168.1]
GH130 (1): EGX47_16370 [AYW92717.1]
GH154 (1): EGX47_13250 [AYW92165.1]
GH186 (1): EGX47_16485 [AYW94300.1]
GH192 (1): EGX47_11135 [AYW91809.1]
GHnc (6): EGX47_12225 [AYW91992.1]; EGX47_21815 [AYW93698.1]; EGX47_12255 [AYW91996.1]; EGX47_05595 [AYW94157.1]; EGX47_21800 [AYW93695.1]; EGX47_16645 (MltG) [AYW94303.1]
GT1 (1): EGX47_19620 [AYW93305.1]
GT2 (8): EGX47_07985 [AYW91261.1]; EGX47_01105 [AYW90068.1]; EGX47_09175 [AYW91481.1]; EGX47_01145 [AYW90074.1]; EGX47_16490 (MdoH) [AYW92739.1]; EGX47_17670 [AYW92957.1]; EGX47_19760 [AYW93333.1]; EGX47_19630 [AYW93307.1]
GT4 (2): EGX47_01140 [AYW90073.1]; EGX47_01125 [AYW90072.1]
GT5 (1): EGX47_08815 (GlgA) [AYW91413.1]
GT9 (4): EGX47_04135 (RfaQ) [AYW94140.1]; EGX47_08000 (RfaF) [AYW91264.1]; EGX47_09170 [AYW91480.1]; EGX47_07995 (RfaC) [AYW91263.1]
GT19 (1): EGX47_13785 [AYW92261.1]
GT25 (1): EGX47_22270 [AYW93779.1]
GT26 (1): EGX47_06720 [AYW91047.1]
GT28 (1): EGX47_03415 (MurG) [AYW90475.1]
GT30 (1): EGX47_07990 [AYW91262.1]
GT35 (2): EGX47_08820 [AYW91414.1]; EGX47_08880 [AYW91424.1]
GT41 (1): EGX47_01790 [AYW90195.1]
GT51 (4): EGX47_10870 [AYW91767.1]; EGX47_08975 [AYW91443.1]; EGX47_03095 [AYW90424.1]; EGX47_00715 (PbpC) [AYW90000.1]
GT56 (1): EGX47_06730 [AYW91049.1]
GT60 (1): EGX47_15530 [AYW92563.1]
GT83 (1): EGX47_17685 [AYW92960.1]
GT108 (1): EGX47_16375 [AYW92718.1]
GT119 (2): EGX47_03420 (FtsW) [AYW90476.1]; EGX47_00565 (RodA) [AYW89972.1]
GT120 (1): EGX47_06725 [AYW91048.1]
GT121 (1): EGX47_04130 [AYW90597.1]
GT135 (1): EGX47_01130 (fragment) [AYW94094.1]
PL2 (2): EGX47_17510 [AYW92927.1]; EGX47_08535 [AYW91360.1]
PL8 (1): EGX47_13320 [AYW92179.1]
PL17 (1): EGX47_04645 [AYW90686.1]
PL22 (1): EGX47_17460 [AYW92917.1]
PL38 (2): EGX47_04615 [AYW90680.1]; EGX47_04640 [AYW90685.1]
CE4 (1): EGX47_13965 (PuuE) [AYW92288.1]
CE4+GH153 (1): EGX47_19765 (PgaB) [AYW93334.1]
CE8 (1): EGX47_04090 [AYW90590.1]
CE9 (2): EGX47_23960 [AYW94082.1]; EGX47_13275 (NagA) [AYW92170.1]
CE11 (1): EGX47_03385 [AYW94127.1]
AA10 (1): EGX47_01695 [AYW90177.1]
AA10+CBM12 (1): EGX47_11610 [AYW91892.1]
CBM12 (1): EGX47_05880 [AYW90903.1]
CBM32 (1): EGX47_08540 [AYW91361.1]
CBM34+GH13 (1): EGX47_01580 [AYW90155.1]
CBM48+GH13 (2): EGX47_08805 (GlgX) [AYW91411.1]; EGX47_08800 (GlgB) [AYW91410.1]
CBM50 (2): EGX47_19260 (MepM) [AYW93239.1]; EGX47_02890 (NlpD) [AYW90384.1]
CBM50+CBM50 (1): EGX47_05055 (AmiB) [AYW90763.1]